Organism: Durio zibethinus
Source: MapMan bin assignment (PLAZA 5.0)

Genes assigned to this bin (3):
- Duzib106G0609
- Duzib128G1067
- Duzib177G1199

MapMan bin: Protein modification > acetylation > N-terminal acetylase (NAA60)
Identifier: 18.2.7
Parent bin: Protein modification > acetylation
